Organism: Alkalihalobacillus sp. LMS39, genome GCF_022812285.1 (Bacilli); 8 of 11 orthologous groups of one pathway present.

- ThiC, 4-amino-2-methyl-5-hydroxymethylpyrimidine (HMP) synthase ThiC (COG0422; EC 4.1.99.17): MM271_RS10600 (WP_243533765.1, 590 aa)
  5-amino-1-(5-phospho-beta-D-ribosyl)imidazole + S-adenosyl-L-methionine = 4-amino-2-methyl-5-(phosphooxymethyl)pyrimidine + CO + 5'-deoxyadenosine + formate + L-methionine + 3 H(+)
- ThiD, Hydroxymethylpyrimidine/phosphomethylpyrimidine kinase (COG0351; EC 2.7.1.49;EC 2.7.4.7): MM271_RS09120 (WP_243534419.1, 267 aa)
  4-amino-5-hydroxymethyl-2-methylpyrimidine + ATP = 4-amino-2-methyl-5-(phosphooxymethyl)pyrimidine + ADP + H(+); 4-amino-2-methyl-5-(phosphooxymethyl)pyrimidine + ATP = 4-amino-2-methyl-5-(diphosphooxymethyl)pyrimidine + ADP
- ThiS, Sulfur carrier protein ThiS (COG2104): MM271_RS09105 (WP_243533297.1, 65 aa)
- ThiE, Thiamine monophosphate synthase (COG0352; EC 2.5.1.3): MM271_RS09100 (WP_243533295.1, 210 aa)
  (1) 2-[(2R,5Z)-2-carboxy-4-methylthiazol-5(2H)-ylidene]ethyl phosphate + 4-amino-2-methyl-5-(diphosphooxymethyl)pyrimidine + 2 H(+) = thiamine phosphate + CO2 + diphosphate. (2) 2-(2-carboxy-4-methylthiazol-5-yl)ethyl phosphate + 4-amino-2-methyl-5-(diphosphooxymethyl)pyrimidine + 2 H(+) = thiamine phosphate + CO2 + diphosphate. (3) 4-methyl-5-(2-phosphooxyethyl)-thiazole + 4-amino-2-methyl-5-(diphosphooxymethyl)pyrimidine + H(+) = thiamine phosphate + diphosphate
- ThiI, Adenylyl- and sulfurtransferase ThiI (COG0301; EC 2.8.1.4): MM271_RS20040 (WP_243529269.1, 401 aa)
  [ThiI sulfur-carrier protein]-S-sulfanyl-L-cysteine + a uridine in tRNA + 2 reduced [2Fe-2S]-[ferredoxin] + ATP + H(+) = [ThiI sulfur-carrier protein]-L-cysteine + a 4-thiouridine in tRNA + 2 oxidized [2Fe-2S]-[ferredoxin] + AMP + diphosphate
- ThiG, Thiazole synthase ThiGH, ThiG subunit (COG2022; EC 2.8.1.10): MM271_RS07810 (WP_243532878.1, 259 aa), MM271_RS09110 (WP_243533299.1, 259 aa)
  [ThiS sulfur-carrier protein]-C-terminal-Gly-aminoethanethioate + 2-iminoacetate + 1-deoxy-D-xylulose 5-phosphate = [ThiS sulfur-carrier protein]-C-terminal Gly-Gly + 2-[(2R,5Z)-2-carboxy-4-methylthiazol-5(2H)-ylidene]ethyl phosphate + 2 H2O + H(+)
- ThiH, 2-iminoacetate synthase ThiH (COG1060; EC 4.1.99.19): MM271_RS07815 (WP_243532880.1, 369 aa), MM271_RS19760 (WP_243529218.1, 368 aa), MM271_RS21105 (WP_243529493.1, 364 aa)
  L-tyrosine + S-adenosyl-L-methionine + NADPH = 2-iminoacetate + 4-methylphenol + 5'-deoxyadenosine + L-methionine + NADP(+)
- ThiL, Thiamine monophosphate kinase (COG0611; EC 2.7.4.16): MM271_RS01485 (WP_243530689.1, 328 aa)
  thiamine phosphate + ATP = thiamine diphosphate + ADP
Not found in this genome: ThiM (COG2145), ThiN (COG1564), ThiR (COG1992)

Pathway or system: Thiamine biosynthesis.
